# Lysosome - Zeus faber (John dory)
KEGG pathway zfa04142
Organism: Zeus faber (John dory) (Eukaryotes > Animals > Fishes > Zeiformes)
Derived from the reference map by orthology, which does not show that the pathway is active here.
Only part of this genome's gene assignments is listed here.
Class: Cellular Processes > Transport and catabolism

[Genes]
- lipf (307245380): lysosomal acid lipase/cholesteryl ester hydrolase [K01052; EC 3.1.1.13]
- ppt1 (307233020): palmitoyl-protein thioesterase [K01074; EC 3.1.2.22]
- LOC307233468 (307233468): palmitoyl-protein thioesterase [K01074; EC 3.1.2.22]
- ppt2b (307240493): palmitoyl-protein thioesterase [K01074; EC 3.1.2.22]
- arsa (307232164): arylsulfatase A [K01134; EC 3.1.6.8]
- dnase2b (307227638): deoxyribonuclease II [K01158; EC 3.1.22.1]
- gla (307235845): alpha-galactosidase [K01189; EC 3.2.1.22]
- galcb (307239409): galactosylceramidase [K01202; EC 3.2.1.46]
- fuca2 (307239416): alpha-L-fucosidase [K01206; EC 3.2.1.51]
- LOC307240155 (307240155): alpha-L-fucosidase [K01206; EC 3.2.1.51]
- idua (307232240): L-iduronidase [K01217; EC 3.2.1.76]
- ctsla (307232912): cathepsin L [K01365; EC 3.4.22.15]
- ctsl.1 (307238690): cathepsin L [K01365; EC 3.4.22.15]
- ctsf (307235574): cathepsin F [K01373; EC 3.4.22.41]
- atp6v1h (307238491): V-type H+-transporting ATPase subunit H [K02144]
- atp6v1ba (307242414): V-type H+-transporting ATPase subunit B [K02147]
- atp6v1b2 (307243546): V-type H+-transporting ATPase subunit B [K02147]
- atp6v1e1a (307231644): V-type H+-transporting ATPase subunit E [K02150]
- atp6v1e1b (307246211): V-type H+-transporting ATPase subunit E [K02150]
- atpv0e2 (307228824): V-type H+-transporting ATPase subunit e [K02153]
- atp6v0e1 (307235498): V-type H+-transporting ATPase subunit e [K02153]
- atp6v0b (307238044): V-type H+-transporting ATPase 21kDa proteolipid subunit [K03661]
- lamtor3 (307239493): ragulator complex protein LAMTOR3 [K04370]
- cltb (307235772): clathrin light chain B [K04645]
- mcoln1a (307228797): mucolipin 1 [K04992]
- mcoln1b (307236665): mucolipin 1 [K04992]
- mcoln2 (307227587): mucolipin 2 [K04993]
- clcn7 (307236549): chloride channel 7 [K05016]
- pla2g15 (307231709): lysophospholipase III [K06129; EC 3.1.1.5]
- lamp1b (307244515): lysosomal-associated membrane protein 1/2 [K06528]
- mtor (307241733): serine/threonine-protein kinase mTOR [K07203; EC 2.7.11.1]
- arl8bb (307230102): ADP-ribosylation factor-like protein 8 [K07955]
- arl8ba (307230114): ADP-ribosylation factor-like protein 8 [K07955]
- gnptab (307246184): UDP-N-acetylglucosamine-lysosomal-enzyme [K08239; EC 2.7.8.17]
- mlst8 (307245919): target of rapamycin complex subunit LST8 [K08266]
- stx17 (307234349): syntaxin 17 [K08491]
- snap29 (307232250): synaptosomal-associated protein 29 [K08509]
- vamp8 (307232845): vesicle-associated membrane protein 8 [K08512]
- LOC307243217 (307243217): vesicle-associated membrane protein 8 [K08512]
- sybl1 (307236129): vesicle-associated membrane protein 7 [K08515]
- ctsz (307230105): cathepsin X [K08568; EC 3.4.18.1]
- LOC307235794 (307235794): cathepsin X [K08568; EC 3.4.18.1]
- LOC307238011 (307238011): cathepsin X [K08568; EC 3.4.18.1]
- mitfa (307230790): microphthalmia-associated transcription factor [K09455]
- LOC307240987 (307240987): microphthalmia-associated transcription factor [K09455]
- hgsnat (307228693): heparan-alpha-glucosaminide N-acetyltransferase [K10532; EC 2.3.1.78]
- LOC307242119 (307242119): heparan-alpha-glucosaminide N-acetyltransferase [K10532; EC 2.3.1.78]
- ap2b1 (307240568): AP-2 complex subunit beta-1 [K11825]
- slc17a5 (307242697): MFS transporter, ACS family, solute carrier family 17 (sodium-dependent inorganic phosphate cotransporter), member 5 [K12301]
- man2b1 (307228994): lysosomal alpha-mannosidase [K12311; EC 3.2.1.24]
- smpd1 (307240533): sphingomyelin phosphodiesterase [K12350; EC 3.1.4.12]
- cln6a (307227776): ceroid-lipofuscinosis neuronal protein 6 [K12359]
- ap1b1 (307232706): AP-1 complex subunit beta-1 [K12392]
- ap4e1 (307231184): AP-4 complex subunit epsilon-1 [K12400]
- ap4b1 (307240913): AP-4 complex subunit beta-1 [K12401]
- ap4m1 (307240532): AP-4 complex subunit mu-1 [K12402]
- ap4s1 (307239546): AP-4 complex subunit sigma-1 [K12403]
- slc36a4 (307234902): solute carrier family 36 (proton-coupled amino acid transporter) [K14209]
- slc36a1 (307235644): solute carrier family 36 (proton-coupled amino acid transporter) [K14209]
- acp5a (307229071): tartrate-resistant acid phosphatase type 5 [K14379; EC 3.1.3.2]
- slc15a4 (307232842): solute carrier family 15 (peptide/histidine transporter), member 3/4 [K14638]
- akt1s1 (307236747): proline-rich AKT1 substrate 1 [K16184]
- tpcn1 (307232863): two pore calcium channel protein 1 [K16896]
- vps35 (307228452): vacuolar protein sorting-associated protein 35 [K18468]
- ap5z1 (307236976): AP-5 complex subunit zeta-1 [K19025]
- LOC307241413 (307241413): oxysterol-binding protein-related protein 1/2 [K20174]
- LOC307241781 (307241781): oxysterol-binding protein-related protein 1/2 [K20174]
- vps11 (307240380): vacuolar protein sorting-associated protein 11 [K20179]
- vps16 (307227365): vacuolar protein sorting-associated protein 16 [K20180]
- vps18 (307247966): vacuolar protein sorting-associated protein 18 [K20181]
- vps33a (307232584): vacuolar protein sorting-associated protein 33A [K20182]
- vps39 (307239007): Vam6/Vps39-like protein vacuolar protein sorting-associated protein 39 [K20183]
- vps41 (307245090): vacuolar protein sorting-associated protein 41 [K20184]
- dtnbp1b (307241327): dysbindin [K20189]
- lamtor2 (307234370): ragulator complex protein LAMTOR2 [K20398]
- LOC307229979 (307229979): DEP domain-containing mTOR-interacting protein [K20402]
- deptor (307234297): DEP domain-containing mTOR-interacting protein [K20402]
- kxd1 (307231146): KxDL motif-containing protein 1 [K20818]
- fig4a (307227423): phosphatidylinositol 3,5-bisphosphate 5-phosphatase [K22913; EC 3.1.3.-]
- rogdi (307237094): protein rogdi [K24628]
- wdr7 (307243229): rabconnectin-3b [K24738]
- ncoa7b (307246871): nuclear receptor coactivator 7 [K25442]
- gpr155a (307244579): lysosomal cholesterol signaling protein [K28455]
